A KEGG organism pathway
Organism: Paenarthrobacter ureafaciens (Prokaryotes > Bacteria > Actinomycetota > Paenarthrobacter)
Derived from the reference map by orthology, which does not show that the pathway is active here.

## Reaction sequence 1
1. alpha-D-Glucose => alpha-D-Glucose 6-phosphate. ATP + alpha-D-Glucose <=> ADP + alpha-D-Glucose 6-phosphate (R01786, EC 2.7.1.2). Catalysed by glucokinase: FV140_03840, FV140_07200, FV140_08325, FV140_09170. Alternatively: Polyphosphate + alpha-D-Glucose <=> Polyphosphate + alpha-D-Glucose 6-phosphate (R02189, EC 2.7.1.63). Catalysed by polyphosphate glucokinase: FV140_08535.
2. alpha-D-Glucose 6-phosphate <=> D-Fructose 6-phosphate (R13199, EC 5.3.1.9). Catalysed by glucose-6-phosphate isomerase: FV140_10620.
3. D-Fructose 6-phosphate => D-Fructose 1,6-bisphosphate. ATP + D-Fructose 6-phosphate <=> ADP + D-Fructose 1,6-bisphosphate (R00756, EC 2.7.1.11). Catalysed by 6-phosphofructokinase 2: FV140_09150; ATP-dependent phosphofructokinase / diphosphate-dependent phosphofructokinase: FV140_09715, FV140_16230.
4. D-Fructose 1,6-bisphosphate <=> Glycerone phosphate + D-Glyceraldehyde 3-phosphate (R01068, EC 4.1.2.13). Catalysed by fructose-bisphosphate aldolase, class II: fbaA (FV140_02830), FV140_07210.
5. Glycerone phosphate <=> D-Glyceraldehyde 3-phosphate. D-Glyceraldehyde 3-phosphate <=> Glycerone phosphate (R01015, EC 5.3.1.1). Catalysed by triosephosphate isomerase (TIM): FV140_10590.
6. D-Glyceraldehyde 3-phosphate <=> 3-Phospho-D-glyceroyl phosphate. D-Glyceraldehyde 3-phosphate + Orthophosphate + NAD+ <=> 3-Phospho-D-glyceroyl phosphate + NADH + H+ (R01061, EC 1.2.1.12, 1.2.1.59). Catalysed by glyceraldehyde 3-phosphate dehydrogenase (phosphorylating): gap (FV140_10580), FV140_12155; glyceraldehyde-3-phosphate dehydrogenase (NAD(P)+) (phosphorylating): FV140_12360. Alternatively: D-Glyceraldehyde 3-phosphate + Orthophosphate + NADP+ <=> 3-Phospho-D-glyceroyl phosphate + NADPH + H+ (R01063, EC 1.2.1.59). Catalysed by glyceraldehyde-3-phosphate dehydrogenase (NAD(P)+) (phosphorylating): FV140_12360.
7. 3-Phospho-D-glyceroyl phosphate <=> 3-Phospho-D-glycerate. ATP + 3-Phospho-D-glycerate <=> ADP + 3-Phospho-D-glyceroyl phosphate (R01512, EC 2.7.2.3). Catalysed by phosphoglycerate kinase: FV140_10585.
8. 3-Phospho-D-glycerate <=> 2-Phospho-D-glycerate. 2-Phospho-D-glycerate <=> 3-Phospho-D-glycerate (R01518, EC 5.4.2.11). Catalysed by 2,3-bisphosphoglycerate-dependent phosphoglycerate mutase: FV140_04550, FV140_12760, FV140_21265.
9. 2-Phospho-D-glycerate <=> Phosphoenolpyruvate. 2-Phospho-D-glycerate <=> Phosphoenolpyruvate + H2O (R00658, EC 4.2.1.11). Catalysed by enolase 1/2/3: FV140_06340, FV140_12755.
10. Phosphoenolpyruvate => Pyruvate. ATP + Pyruvate <=> ADP + Phosphoenolpyruvate (R00200, EC 2.7.1.40). Catalysed by pyruvate kinase: pyk (FV140_09070).

## Reaction sequence 2
1. Oxaloacetate => Phosphoenolpyruvate. GTP + Oxaloacetate <=> GDP + Phosphoenolpyruvate + CO2 (R00431, EC 4.1.1.32). Catalysed by phosphoenolpyruvate carboxykinase (GTP): FV140_03880. Alternatively: ITP + Oxaloacetate <=> IDP + Phosphoenolpyruvate + CO2 (R00726, EC 4.1.1.32). Catalysed by phosphoenolpyruvate carboxykinase (GTP): FV140_03880.
2. Phosphoenolpyruvate <=> 2-Phospho-D-glycerate. Reaction R00658 (FV140_06340, FV140_12755), as in step 9 of reaction sequence 1.
3. 2-Phospho-D-glycerate <=> 3-Phospho-D-glycerate. Reaction R01518 (FV140_04550, FV140_12760, FV140_21265), as in step 8 of reaction sequence 1.
4. 3-Phospho-D-glycerate <=> 3-Phospho-D-glyceroyl phosphate. Reaction R01512 (FV140_10585), as in step 7 of reaction sequence 1.
5. 3-Phospho-D-glyceroyl phosphate <=> D-Glyceraldehyde 3-phosphate. Reaction R01061 (gap, FV140_12155, FV140_12360), as in step 6 of reaction sequence 1. Alternatively: Reaction R01063 (FV140_12360), as in step 6 of reaction sequence 1.
6. D-Glyceraldehyde 3-phosphate <=> Glycerone phosphate. Reaction R01015 (FV140_10590), as in step 5 of reaction sequence 1.
7. Glycerone phosphate + D-Glyceraldehyde 3-phosphate <=> D-Fructose 1,6-bisphosphate. Reaction R01068 (fbaA, FV140_07210), as in step 4 of reaction sequence 1.
8. D-Fructose 1,6-bisphosphate => D-Fructose 6-phosphate. D-Fructose 1,6-bisphosphate + H2O <=> D-Fructose 6-phosphate + Orthophosphate (R00762, EC 3.1.3.11). Catalysed by fructose-1,6-bisphosphatase II: glpX (FV140_06520).

## Reaction sequence 3
1. Pyruvate + Thiamin diphosphate => 2-(alpha-Hydroxyethyl)thiamine diphosphate. Pyruvate + Thiamin diphosphate <=> 2-(alpha-Hydroxyethyl)thiamine diphosphate + CO2 (R00014, EC 1.2.4.1). Catalysed by pyruvate dehydrogenase E1 component: FV140_09235, FV140_09995, aceE (FV140_12260), aceE (FV140_17975).
2. 2-(alpha-Hydroxyethyl)thiamine diphosphate + Enzyme N6-(lipoyl)lysine <=> [Dihydrolipoyllysine-residue acetyltransferase] S-acetyldihydrolipoyllysine + Thiamin diphosphate (R03270, EC 1.2.4.1). Catalysed by pyruvate dehydrogenase E1 component: FV140_09235, FV140_09995, aceE.
3. [Dihydrolipoyllysine-residue acetyltransferase] S-acetyldihydrolipoyllysine <=> Acetyl-CoA + Enzyme N6-(dihydrolipoyl)lysine. Acetyl-CoA + Enzyme N6-(dihydrolipoyl)lysine <=> CoA + [Dihydrolipoyllysine-residue acetyltransferase] S-acetyldihydrolipoyllysine (R02569, EC 2.3.1.12). Catalysed by pyruvate dehydrogenase E2 component (dihydrolipoyllysine-residue acetyltransferase): sucB (FV140_08625), FV140_09755.
- Alternative to steps 1-3: Pyruvate => Acetyl-CoA. Pyruvate + CoA + NAD+ <=> Acetyl-CoA + CO2 + NADH + H+ (R00209, EC 1.2.1.104). Catalysed by pyruvate dehydrogenase E1 component: FV140_09235, FV140_09995, aceE; dihydrolipoyl dehydrogenase: lpdA (FV140_01550), lpdA (FV140_08630); pyruvate dehydrogenase E2 component (dihydrolipoyllysine-residue acetyltransferase): sucB, FV140_09755.
4. Enzyme N6-(dihydrolipoyl)lysine <=> Enzyme N6-(lipoyl)lysine. Enzyme N6-(dihydrolipoyl)lysine + NAD+ <=> Enzyme N6-(lipoyl)lysine + NADH + H+ (R07618, EC 1.8.1.4). Catalysed by dihydrolipoyl dehydrogenase: lpdA.

## Further reactions
- alpha-D-Glucose <=> beta-D-Glucose (R01602, EC 5.1.3.3). Catalysed by aldose 1-epimerase: FV140_06430, FV140_19310.
- beta-D-Glucose => beta-D-Glucose 6-phosphate. ATP + beta-D-Glucose <=> ADP + beta-D-Glucose 6-phosphate (R01600, EC 2.7.1.2). Catalysed by glucokinase: FV140_03840, FV140_07200, FV140_08325, FV140_09170.
- beta-D-Glucose => beta-D-Glucose 6-phosphate. Polyphosphate + beta-D-Glucose <=> Polyphosphate + beta-D-Glucose 6-phosphate (R02187, EC 2.7.1.63). Catalysed by polyphosphate glucokinase: FV140_08535.
- alpha-D-Glucose 6-phosphate <=> beta-D-Glucose 6-phosphate (R02739, EC 5.3.1.9). Catalysed by glucose-6-phosphate isomerase: FV140_10620.
- alpha-D-Glucose 6-phosphate <=> beta-D-Fructose 6-phosphate (R02740, EC 5.3.1.9). Catalysed by glucose-6-phosphate isomerase: FV140_10620.
- D-Fructose 6-phosphate <=> D-Fructose 1,6-bisphosphate. Diphosphate + D-Fructose 6-phosphate <=> Orthophosphate + D-Fructose 1,6-bisphosphate (R00764, EC 2.7.1.90). Catalysed by ATP-dependent phosphofructokinase / diphosphate-dependent phosphofructokinase: FV140_09715, FV140_16230.
- Pyruvate <=> Phosphoenolpyruvate. ATP + Pyruvate + H2O <=> AMP + Phosphoenolpyruvate + Orthophosphate (R00199, EC 2.7.9.2). Catalysed by pyruvate, water dikinase: ppsA (FV140_09705), ppsA (FV140_10245).
- Acetate => Acetyl-CoA. ATP + Acetate + CoA <=> AMP + Diphosphate + Acetyl-CoA (R00235, EC 6.2.1.1). Catalysed by acetyl-CoA synthetase: FV140_02700, acs (FV140_17645).
- Acetaldehyde <=> Acetate. Acetaldehyde + NADP+ + H2O <=> Acetate + NADPH + H+ (R00711, EC 1.2.1.-). Catalysed by aldehyde dehydrogenase: FV140_16610.
- Ethanol <=> Acetaldehyde. Ethanol + NADP+ <=> Acetaldehyde + NADPH + H+ (R00746, EC 1.1.1.2). Catalysed by alcohol dehydrogenase (NADP+): FV140_10360, FV140_14370.
- Ethanol <=> Acetaldehyde. Ethanol + NAD+ <=> Acetaldehyde + NADH + H+ (R00754, EC 1.1.1.1). Catalysed by alcohol dehydrogenase, propanol-preferring: FV140_09735, FV140_18910.
- D-Glucose 1-phosphate <=> alpha-D-Glucose 6-phosphate (R00959, EC 5.4.2.2). Catalysed by phosphoglucomutase: FV140_00355.
- Salicin 6-phosphate => beta-D-Glucose 6-phosphate. Salicin 6-phosphate + H2O <=> Salicyl alcohol + beta-D-Glucose 6-phosphate (R05134, EC 3.2.1.86). Catalysed by 6-phospho-beta-glucosidase: FV140_15780.
- Arbutin 6-phosphate => beta-D-Glucose 6-phosphate. Arbutin 6-phosphate + H2O <=> Hydroquinone + beta-D-Glucose 6-phosphate (R05133, EC 3.2.1.86). Catalysed by 6-phospho-beta-glucosidase: FV140_15780.

This pathway is Glycolysis / Gluconeogenesis - Paenarthrobacter ureafaciens.
KEGG pathway pue00010
Class: Metabolism > Carbohydrate metabolism

Glycolysis is the process of converting glucose into pyruvate and generating small amounts of ATP (energy) and NADH (reducing power). It is a central pathway that produces important precursor metabolites: six-carbon compounds of glucose-6P and fructose-6P and three-carbon compounds of glycerone-P, glyceraldehyde-3P, glycerate-3P, phosphoenolpyruvate, and pyruvate. Acetyl-CoA, another important precursor metabolite, is produced by oxidative decarboxylation of pyruvate. When the enzyme genes of this pathway are examined in completely sequenced genomes, the reaction steps of three-carbon compounds from glycerone-P to pyruvate form a conserved core module, which is found in almost all organisms and which sometimes contains operon structures in bacterial genomes. Gluconeogenesis is a synthesis pathway of glucose from noncarbohydrate precursors. It is essentially a reversal of glycolysis with minor variations of alternative paths.

## Modules complete in this genome
- Glycolysis, core module involving three-carbon compounds (M00002)
- Gluconeogenesis, oxaloacetate => fructose-6P (M00003)
- Glycolysis (Embden-Meyerhof pathway), glucose => pyruvate (M00001)
- Pyruvate oxidation, pyruvate => acetyl-CoA (M00307)
